One subsystem of Tepidimonas_charontis (FreilichLab/Supplementary_methanogenesis), a genome-scale metabolic model of Tepidimonas charontis: 3 reactions and 2 genes.
The model file names no subsystems; reactions are grouped by the subsystem or pathway that their identifiers have in BiGG, VMH, KEGG or MetaCyc, so a group may be only a fragment of its pathway.

- H2O + S + O2 ⇌ H+ + Sulfite in the cytosol_0. Reaction Added from: gene association: original name:Sulfur:oxygen oxidoreductase added from:Alicycliphilus_SEED_model (EC 1.13.11.18), no gene assigned.
- H2S + 3 H2O + 3 NADP ⇌ 4 H+ + 3 NADPH + Sulfite in the cytosol_0. hydrogen-sulfide:NADP+ oxidoreductase (EC 1.8.1.2, 1.8.2.2), encoded by fig_6666666_941700_peg_1616.
- 3-phosphoadenylylsulfate + trdrd → Adenosine 3-5-bisphosphate + Sulfite + trdox in the cytosol_0. adenosine 3 5 bisphosphate sulfite oxidized thioredoxin oxidoreductase 3 phosphoadenosine 5 phosphosulfate forming (EC 1.8.4.8), encoded by fig_6666666_941700_peg_1618.

Subsystem: Sulfur metabolism